# ATP5F1B
Organism: Macaca mulatta

Ligands in cell-cell communication lists:
- TOR2A: listed by ConnectomeDB2025; inferred from the human pair; PMID 30552345